Organism: Pacificitalea manganoxidans. Proteins placed by automatic annotation (unreviewed entries).

Sub-pathway: XMP from IMP
Step 1 of 1: IMP dehydrogenase (EC 1.1.1.205). Genes: guaB (CBW24_08790, A0A291LZK6)
  IMP + NAD(+) + H2O = XMP + NADH + H(+) [RHEA:11708]

Pathway: XMP biosynthesis via de novo pathway (purine metabolism) in Pacificitalea manganoxidans.
